A KEGG organism pathway
Organism: Xanthomonas campestris pv. campestris ATCC 33913 (Prokaryotes > Bacteria > other Gammaproteobacteria > Xanthomonas)
Derived from the reference map by orthology, which does not show that the pathway is active here.

[Reaction sequence 1]
1) Palmitoyl-CoA => trans-Hexadec-2-enoyl-CoA. Palmitoyl-CoA + FAD <=> trans-Hexadec-2-enoyl-CoA + FADH2 (R01279, EC 1.3.99.-). Catalysed by acyl-CoA dehydrogenase: XCC2870.
2) trans-Hexadec-2-enoyl-CoA <=> (S)-3-Hydroxyhexadecanoyl-CoA. (S)-3-Hydroxyhexadecanoyl-CoA <=> trans-Hexadec-2-enoyl-CoA + H2O (R04738, EC 4.2.1.17). Catalysed by 3-hydroxyacyl-CoA dehydrogenase / enoyl-CoA hydratase / 3-hydroxybutyryl-CoA epimerase: fadB (XCC1266).
3) (S)-3-Hydroxyhexadecanoyl-CoA <=> 3-Oxopalmitoyl-CoA. (S)-3-Hydroxyhexadecanoyl-CoA + NAD+ <=> 3-Oxopalmitoyl-CoA + NADH + H+ (R04737, EC 1.1.1.35). Catalysed by 3-hydroxyacyl-CoA dehydrogenase / enoyl-CoA hydratase / 3-hydroxybutyryl-CoA epimerase: fadB; 3-hydroxyacyl-CoA dehydrogenase: fadB (XCC1979).
4) 3-Oxopalmitoyl-CoA <=> Tetradecanoyl-CoA + Acetyl-CoA. Tetradecanoyl-CoA + Acetyl-CoA <=> CoA + 3-Oxopalmitoyl-CoA (R03991, EC 2.3.1.16). Catalysed by acetyl-CoA acyltransferase: fadA (XCC1978).
5) Tetradecanoyl-CoA => trans-Tetradec-2-enoyl-CoA. Tetradecanoyl-CoA + FAD <=> trans-Tetradec-2-enoyl-CoA + FADH2 (R03990, EC 1.3.99.-). Catalysed by acyl-CoA dehydrogenase: XCC2870.
6) trans-Tetradec-2-enoyl-CoA <=> (S)-3-Hydroxytetradecanoyl-CoA. (S)-3-Hydroxytetradecanoyl-CoA <=> trans-Tetradec-2-enoyl-CoA + H2O (R04740, EC 4.2.1.17). Catalysed by 3-hydroxyacyl-CoA dehydrogenase / enoyl-CoA hydratase / 3-hydroxybutyryl-CoA epimerase: fadB.
7) (S)-3-Hydroxytetradecanoyl-CoA <=> 3-Oxotetradecanoyl-CoA. (S)-3-Hydroxytetradecanoyl-CoA + NAD+ <=> 3-Oxotetradecanoyl-CoA + NADH (R04739, EC 1.1.1.35). Catalysed by 3-hydroxyacyl-CoA dehydrogenase / enoyl-CoA hydratase / 3-hydroxybutyryl-CoA epimerase: fadB; 3-hydroxyacyl-CoA dehydrogenase: fadB.
8) 3-Oxotetradecanoyl-CoA <=> Lauroyl-CoA + Acetyl-CoA. Lauroyl-CoA + Acetyl-CoA <=> CoA + 3-Oxotetradecanoyl-CoA (R03858, EC 2.3.1.16). Catalysed by acetyl-CoA acyltransferase: fadA.
9) Lauroyl-CoA => 2-trans-Dodecenoyl-CoA. Lauroyl-CoA + FAD <=> 2-trans-Dodecenoyl-CoA + FADH2 (R03857, EC 1.3.99.-). Catalysed by acyl-CoA dehydrogenase: XCC2870.
10) 2-trans-Dodecenoyl-CoA <=> (S)-3-Hydroxydodecanoyl-CoA. (S)-3-Hydroxydodecanoyl-CoA <=> 2-trans-Dodecenoyl-CoA + H2O (R04170, EC 4.2.1.17). Catalysed by 3-hydroxyacyl-CoA dehydrogenase / enoyl-CoA hydratase / 3-hydroxybutyryl-CoA epimerase: fadB.
11) (S)-3-Hydroxydodecanoyl-CoA <=> 3-Oxododecanoyl-CoA. (S)-3-Hydroxydodecanoyl-CoA + NAD+ <=> 3-Oxododecanoyl-CoA + NADH + H+ (R04741, EC 1.1.1.35). Catalysed by 3-hydroxyacyl-CoA dehydrogenase / enoyl-CoA hydratase / 3-hydroxybutyryl-CoA epimerase: fadB; 3-hydroxyacyl-CoA dehydrogenase: fadB.
12) 3-Oxododecanoyl-CoA <=> Decanoyl-CoA + Acetyl-CoA. Decanoyl-CoA + Acetyl-CoA <=> CoA + 3-Oxododecanoyl-CoA (R04742, EC 2.3.1.16). Catalysed by acetyl-CoA acyltransferase: fadA.
13) Decanoyl-CoA => trans-Dec-2-enoyl-CoA. Decanoyl-CoA + FAD <=> trans-Dec-2-enoyl-CoA + FADH2 (R04754, EC 1.3.99.-). Catalysed by acyl-CoA dehydrogenase: XCC2870.
14) trans-Dec-2-enoyl-CoA <=> (S)-Hydroxydecanoyl-CoA. (S)-Hydroxydecanoyl-CoA <=> trans-Dec-2-enoyl-CoA + H2O (R04744, EC 4.2.1.17). Catalysed by 3-hydroxyacyl-CoA dehydrogenase / enoyl-CoA hydratase / 3-hydroxybutyryl-CoA epimerase: fadB.
15) (S)-Hydroxydecanoyl-CoA <=> 3-Oxodecanoyl-CoA. (S)-Hydroxydecanoyl-CoA + NAD+ <=> 3-Oxodecanoyl-CoA + NADH + H+ (R04743, EC 1.1.1.35). Catalysed by 3-hydroxyacyl-CoA dehydrogenase: fadB.
16) 3-Oxodecanoyl-CoA <=> Octanoyl-CoA + Acetyl-CoA. Octanoyl-CoA + Acetyl-CoA <=> CoA + 3-Oxodecanoyl-CoA (R03778, EC 2.3.1.16). Catalysed by acetyl-CoA acyltransferase: fadA.
17) Octanoyl-CoA => trans-Oct-2-enoyl-CoA. Octanoyl-CoA + FAD <=> trans-Oct-2-enoyl-CoA + FADH2 (R03777, EC 1.3.99.-). Catalysed by acyl-CoA dehydrogenase: XCC2870.
18) trans-Oct-2-enoyl-CoA <=> (S)-3-Hydroxyoctanoyl-CoA. (S)-3-Hydroxyoctanoyl-CoA <=> trans-Oct-2-enoyl-CoA + H2O (R04746, EC 4.2.1.17). Catalysed by 3-hydroxyacyl-CoA dehydrogenase / enoyl-CoA hydratase / 3-hydroxybutyryl-CoA epimerase: fadB.
19) (S)-3-Hydroxyoctanoyl-CoA <=> 3-Oxooctanoyl-CoA. (S)-3-Hydroxyoctanoyl-CoA + NAD+ <=> 3-Oxooctanoyl-CoA + NADH + H+ (R04745, EC 1.1.1.35). Catalysed by 3-hydroxyacyl-CoA dehydrogenase / enoyl-CoA hydratase / 3-hydroxybutyryl-CoA epimerase: fadB; 3-hydroxyacyl-CoA dehydrogenase: fadB.
20) 3-Oxooctanoyl-CoA <=> Hexanoyl-CoA + Acetyl-CoA. Hexanoyl-CoA + Acetyl-CoA <=> CoA + 3-Oxooctanoyl-CoA (R04747, EC 2.3.1.16). Catalysed by acetyl-CoA acyltransferase: fadA.
21) Hexanoyl-CoA => trans-Hex-2-enoyl-CoA. Hexanoyl-CoA + FAD <=> trans-Hex-2-enoyl-CoA + FADH2 (R04751, EC 1.3.99.-). Catalysed by acyl-CoA dehydrogenase: XCC2870.
22) trans-Hex-2-enoyl-CoA <=> (S)-Hydroxyhexanoyl-CoA. (S)-Hydroxyhexanoyl-CoA <=> trans-Hex-2-enoyl-CoA + H2O (R04749, EC 4.2.1.17). Catalysed by 3-hydroxyacyl-CoA dehydrogenase / enoyl-CoA hydratase / 3-hydroxybutyryl-CoA epimerase: fadB.
23) (S)-Hydroxyhexanoyl-CoA <=> 3-Oxohexanoyl-CoA. (S)-Hydroxyhexanoyl-CoA + NAD+ <=> 3-Oxohexanoyl-CoA + NADH + H+ (R04748, EC 1.1.1.35). Catalysed by 3-hydroxyacyl-CoA dehydrogenase / enoyl-CoA hydratase / 3-hydroxybutyryl-CoA epimerase: fadB; 3-hydroxyacyl-CoA dehydrogenase: fadB.
24) 3-Oxohexanoyl-CoA <=> Butanoyl-CoA + Acetyl-CoA. Acetyl-CoA + Butanoyl-CoA <=> CoA + 3-Oxohexanoyl-CoA (R01177, EC 2.3.1.16, 2.3.1.9). Catalysed by acetyl-CoA C-acetyltransferase: yfcY (XCC0194), atoB (XCC1297); acetyl-CoA acyltransferase: fadA.
25) Butanoyl-CoA => Crotonoyl-CoA. Butanoyl-CoA + FAD <=> FADH2 + Crotonoyl-CoA (R01175, EC 1.3.99.-). Catalysed by acyl-CoA dehydrogenase: XCC2870.
26) Crotonoyl-CoA <=> (S)-3-Hydroxybutanoyl-CoA. (S)-3-Hydroxybutanoyl-CoA <=> Crotonoyl-CoA + H2O (R03026, EC 4.2.1.17). Catalysed by 3-hydroxyacyl-CoA dehydrogenase / enoyl-CoA hydratase / 3-hydroxybutyryl-CoA epimerase: fadB.
27) (S)-3-Hydroxybutanoyl-CoA <=> Acetoacetyl-CoA. (S)-3-Hydroxybutanoyl-CoA + NAD+ <=> Acetoacetyl-CoA + NADH + H+ (R01975, EC 1.1.1.35). Catalysed by 3-hydroxyacyl-CoA dehydrogenase / enoyl-CoA hydratase / 3-hydroxybutyryl-CoA epimerase: fadB; 3-hydroxyacyl-CoA dehydrogenase: fadB.
28) Acetoacetyl-CoA <=> Acetyl-CoA. 2 Acetyl-CoA <=> CoA + Acetoacetyl-CoA (R00238, EC 2.3.1.16, 2.3.1.9). Catalysed by acetyl-CoA C-acetyltransferase: yfcY, atoB; acetyl-CoA acyltransferase: fadA.

[Further reactions]
- Hexadecanoic acid <=> Palmitoyl-CoA. ATP + Hexadecanoic acid + CoA <=> AMP + Palmitoyl-CoA + Diphosphate (R01280, EC 6.2.1.3). Catalysed by long-chain-fatty-acid---CoA ligase: rpfB (XCC1858).
- (S)-3-Hydroxybutanoyl-CoA <=> (R)-3-Hydroxybutanoyl-CoA (R03276, EC 5.1.2.3). Catalysed by 3-hydroxyacyl-CoA dehydrogenase / enoyl-CoA hydratase / 3-hydroxybutyryl-CoA epimerase: fadB.
- Glutaryl-CoA => Crotonoyl-CoA. Glutaryl-CoA + FAD <=> FADH2 + Crotonoyl-CoA + CO2 (R02487, EC 1.3.8.6). Catalysed by glutaryl-CoA dehydrogenase: gcdH (XCC1429).
- Primary alcohol <=> Aldehyde. Primary alcohol + NAD+ <=> Aldehyde + NADH + H+ (R00623, EC 1.1.1.1). Catalysed by S-(hydroxymethyl)glutathione dehydrogenase / alcohol dehydrogenase: XCC3389, adhC (XCC3475).
- Aldehyde <=> Fatty acid. Aldehyde + NAD+ + H2O <=> Fatty acid + NADH + H+ (R00631, EC 1.2.1.3). Catalysed by aldehyde dehydrogenase (NAD+): badH (XCC0809).

The pathway described above: Fatty acid degradation - Xanthomonas campestris pv. campestris ATCC 33913
KEGG pathway xcc00071
Class: Metabolism > Lipid metabolism

[Modules complete in this genome]
- beta-Oxidation, acyl-CoA synthesis (M00086)
- beta-Oxidation (M00087)
